Organism: Planctopirus limnophila DSM 3776, genome GCF_000092105.1 (Planctomycetota); 5 of 6 orthologous groups of one pathway present.

- GlnA, Glutamine synthetase (COG0174; EC 6.3.1.2): PLIM_RS03640 (WP_041401064.1, 470 aa)
- GltB1, Glutamate synthase domain 1 (COG0067; EC 1.4.1.13): PLIM_RS13855 (WP_013110948.1, 1569 aa)
- GltB2, Glutamate synthase domain 2 (COG0069; EC 1.4.1.13): PLIM_RS13855 (WP_013110948.1, 1569 aa)
- GltB3, Glutamate synthase domain 3 (COG0070; EC 1.4.1.13): PLIM_RS13855 (WP_013110948.1, 1569 aa)
- GltD, NADPH-dependent glutamate synthase small chain (COG0493; EC 1.4.1.13): PLIM_RS13850 (WP_013110947.1, 489 aa)
Not found in this genome: GdhA (COG0334)

Pathway or system: Glutamine biosynthesis.
